immunodeficiency 120
Mus musculus, Rat Genome Database disease ontology annotations

A combined T cell and B cell immunodeficiency that is characterized by the onset of recurrent upper and lower respiratory tract infections in early childhood and that has material basis in homozygous or compound heterozygous mutation in the POLD1 gene on chromosome 19q13.

Identifier: DOID:0061086
Parent terms: is a autosomal recessive disease; is a combined T cell and B cell immunodeficiency
Evidence codes: ISO sequence orthology

Genes annotated directly (1):
- Pold1 (polymerase (DNA directed), delta 1, catalytic subunit): ISO from OMIM; ISO from ClinVar PMID:19282447
